Coenzyme metabolism > iron-sulfur cluster assembly machinery > plastidial SUF system > assembly phase
Zostera marina, MapMan bin assignment (PLAZA 5.0)

Identifier: 7.11.1.1
Parent bin: Coenzyme metabolism > iron-sulfur cluster assembly machinery > plastidial SUF system
Child terms with annotated genes: Coenzyme metabolism > iron-sulfur cluster assembly machinery > plastidial SUF system > assembly phase > SUF-BCD scaffold complex (3); Coenzyme metabolism > iron-sulfur cluster assembly machinery > plastidial SUF system > assembly phase > SUF-SE sulfur transfer complex (3)

Coenzyme metabolism > iron-sulfur cluster assembly machinery > plastidial SUF system > assembly phase > SUF-BCD scaffold complex (3):
- Zosma01g29170
- Zosma05g24090
- Zosma06g19790

Coenzyme metabolism > iron-sulfur cluster assembly machinery > plastidial SUF system > assembly phase > SUF-SE sulfur transfer complex (3):
- Zosma05g08310
- Zosma01g28580
- Zosma02g07300
